Malonyl-CoA biosynthesis in Aphis craccivora

Class: Lipid metabolism. Proteins placed by automatic annotation (unreviewed entries).

Sub-pathway: malonyl-CoA from acetyl-CoA
Step 1 of 1: biotin carboxylase (EC 6.3.4.14); acetyl-CoA carboxylase (EC 6.4.1.2). Genes: FWK35_00000926 (A0A6G0ZIK5)
  N(6)-biotinyl-L-lysyl-[protein] + hydrogencarbonate + ATP = N(6)-carboxybiotinyl-L-lysyl-[protein] + ADP + phosphate + H(+) [RHEA:13501]
  hydrogencarbonate + acetyl-CoA + ATP = malonyl-CoA + ADP + phosphate + H(+) [RHEA:11308]
